Organism: Paenibacillus nanensis. Proteins placed by automatic annotation (unreviewed entries).

Other members. Genes: D3P08_13395 (A0A3A1UZ66)

Pathway: protein glycosylation (protein modification) in Paenibacillus nanensis.
